Pathway: Carbapenem biosynthesis - Rosistilla carotiformis
KEGG pathway rcf00332
Organism: Rosistilla carotiformis (Prokaryotes > Bacteria > Planctomycetota > Rosistilla)
Derived from the reference map by orthology, which does not show that the pathway is active here.
Only part of this genome's gene assignments is listed here.
Class: Metabolism > Biosynthesis of other secondary metabolites

[Reactions]
- L-Glutamate => L-Glutamyl 5-phosphate. ATP + L-Glutamate <=> ADP + L-Glutamyl 5-phosphate (R00239, EC 2.7.2.11). Catalysed by glutamate 5-kinase: proB (Poly24_38210).
- L-Glutamyl 5-phosphate => L-Glutamate 5-semialdehyde. L-Glutamate 5-semialdehyde + Orthophosphate + NADP+ <=> L-Glutamyl 5-phosphate + NADPH + H+ (R03313, EC 1.2.1.41). Catalysed by glutamate-5-semialdehyde dehydrogenase: proA_1 (Poly24_10850).
